EMBL GEMs Rickettsia rhipicephali str 3 7 female6 CWPP: Inorganic Ion Transport and Metabolism
Organism: Rickettsia rhipicephali str 3 7 female6 CWPP
25 reactions and 10 genes.
The model file names no subsystems; reactions are grouped by the subsystem or pathway that their identifiers have in BiGG, VMH, KEGG or MetaCyc, so a group may be only a fragment of its pathway.

1. Fe-enterobactin transport via ABC system (periplasm), EC 3.6.3.34
   ATP [cytosol] + H2O [cytosol] + Fe-enterobactin [periplasm] → ADP [cytosol] + Fe-enterobactin [cytosol] + H+ [cytosol] + Phosphate [cytosol]

2. Fe-enterobactin reduction (Fe(III)-unloading)
   FADH2 + 2 Fe-enterobactin → 2 Enterochelin + FAD + 2 Fe2+ + 2 H+  (cytosol)

3. Iron (Fe+2) transport out via proton antiport (periplasm)
   Fe2+ [cytosol] + H+ [periplasm] → H+ [cytosol] + Fe2+ [periplasm]
   Genes: WP_014408013.1

4. Iron (II) transport via ABC system (periplasm)
   ATP [cytosol] + H2O [cytosol] + Fe2+ [periplasm] → ADP [cytosol] + Fe2+ [cytosol] + H+ [cytosol] + Phosphate [cytosol]
   Genes: WP_014408029.1

5. Enterochelin transport (secretion periplasm)
   Enterochelin [periplasm] + H+ [periplasm] → H+ [cytosol] + Enterochelin [extracellular space]
   Genes: WP_014408327.1

6. Hydrogen sulfide oxidation
   Hydrogen sulfide + 2 O2 → 2 H+ + Sulfate  (cytosol)

7. Potassium transport out via proton antiport (periplasm)
   Potassium [cytosol] + H+ [periplasm] → H+ [cytosol] + Potassium [periplasm]
   Genes: WP_014409103.1

8. Magnesium (Mg+2) transport in/out via proton antiport (periplasm)
   2 H+ [cytosol] + Magnesium [periplasm] ⇌ Magnesium [cytosol] + 2 H+ [periplasm]

9. Magnesium (+2) transport in via diffusion
   Magnesium [periplasm] → Magnesium [cytosol]
   Genes: WP_014408865.1

10. Magnesium (Mg+2) ABC transporter (ubtake, periplasm), EC 3.6.3.2
   ATP [cytosol] + H2O [cytosol] + Magnesium [periplasm] → ADP [cytosol] + H+ [cytosol] + Magnesium [cytosol] + Phosphate [cytosol]
   Genes: WP_014408821.1

11. Manganese (Mn+2) transport out via proton antiport (periplasm)
   Mn2+ [cytosol] + H+ [periplasm] → H+ [cytosol] + Mn2+ [periplasm]
   Genes: WP_014408013.1

12. Sodium proton antiporter (H:NA is 2) (periplasm)
   Sodium [cytosol] + 2 H+ [periplasm] → 2 H+ [cytosol] + Sodium [periplasm]
   Genes: WP_014408047.1

13. Ammonia reversible transport (periplasm)
   Ammonium [periplasm] ⇌ Ammonium [cytosol]
   Genes: none (spontaneous)

14. Nitrite transport in via proton symport, reversible (periplasm)
   H+ [periplasm] + Nitrite [periplasm] ⇌ H+ [cytosol] + Nitrite [cytosol]

15. Salmochelin S4 Fe III transport via ABC system periplasm
   ATP [cytosol] + H2O [cytosol] + Salmochelin-S4-Fe-III [periplasm] → ADP [cytosol] + H+ [cytosol] + Phosphate [cytosol] + Salmochelin-S4-Fe-III [cytosol]

16. Salmochelin S4 Fe III reduction Fe III unloading
   FADH2 + 2 Salmochelin-S4-Fe-III → FAD + 2 Fe2+ + 2 H+ + 2 Salmochelin-S4  (cytosol)

17. Salmochelin S4 transport secretion periplasm
   H+ [periplasm] + Salmochelin-S4 [periplasm] → H+ [cytosol] + Salmochelin-S4 [extracellular space]

18. Cadmium (Cd+2) transport out via proton antiport (periplasm)
   Cadmium [cytosol] + H+ [periplasm] → H+ [cytosol] + Cadmium [periplasm]
   Genes: WP_014408013.1

19. Cadmium (+2) transport in via permease (no H+)
   Cadmium [periplasm] → Cadmium [cytosol]

20. Cobalt (Co+2) transport out via proton antiport (periplasm)
   Co2+ [cytosol] + H+ [periplasm] → H+ [cytosol] + Co2+ [periplasm]
   Genes: WP_014408013.1

21. Cobalt transport in via permease (no H+)
   Co2+ [periplasm] → Co2+ [cytosol]
   Genes: WP_014408865.1

22. Nickle (Ni+2) transport out via proton antiport (periplasm)
   Nickel [cytosol] + H+ [periplasm] → H+ [cytosol] + Nickel [periplasm]
   Genes: WP_014408013.1

23. Nickel (+2) transport in via permease (no H+)
   Nickel [periplasm] → Nickel [cytosol]
   Genes: WP_014408865.1

24. Zinc (Zn+2) transport out via proton antiport (periplasm)
   Zinc [cytosol] + H+ [periplasm] → H+ [cytosol] + Zinc [periplasm]
   Genes: WP_014408013.1

25. Zinc (Zn+2) transport via ABC system (periplasm), EC 3.6.3.5
   ATP [cytosol] + H2O [cytosol] + Zinc [periplasm] → ADP [cytosol] + H+ [cytosol] + Phosphate [cytosol] + Zinc [cytosol]
   Genes: WP_014408016.1 and WP_014408885.1 and WP_041405389.1

Genes: WP_014408013.1, WP_014408865.1, WP_014408029.1, WP_014408327.1, WP_014409103.1, WP_014408821.1, WP_014408047.1, WP_014408016.1, WP_014408885.1, WP_041405389.1